Organism: Hordeum vulgare
Source: MapMan bin assignment (PLAZA 5.0)

Genes assigned to this bin (1):
- Horvu_MOREX_5H01G604200

MapMan bin: Vesicle trafficking > Golgi-ER retrograde trafficking > protein cargo receptor activities > cargo receptor (ERV-B)
Identifier: 22.2.2.2
Parent bin: Vesicle trafficking > Golgi-ER retrograde trafficking > protein cargo receptor activities
